A KEGG organism pathway
Organism: Methanosarcina sediminis Mfa9
Genes are placed on KEGG's reference pathway by orthology. The organism may not use every step.
Only part of this genome's gene assignments is listed here.

[Reaction sequence 1 (genes listed for only part of it)]
(1) Glycine + NAD+ => ADP-5-ethyl-4-methylthiazole-2-carboxylate. Reaction R12026.
(2) ADP-5-ethyl-4-methylthiazole-2-carboxylate => 2-(2-Carboxy-4-methylthiazol-5-yl)ethyl phosphate. Reaction R10711.
(3) New starting compound: Aminoimidazole ribotide => 4-Amino-2-methyl-5-(phosphooxymethyl)pyrimidine. Reaction R03472.
(4) 4-Amino-2-methyl-5-(phosphooxymethyl)pyrimidine => 4-Amino-5-hydroxymethyl-2-methylpyrimidine diphosphate. ATP + 4-Amino-2-methyl-5-(phosphooxymethyl)pyrimidine <=> ADP + 4-Amino-5-hydroxymethyl-2-methylpyrimidine diphosphate (R04509, EC 2.7.4.7). Catalysed by hydroxymethylpyrimidine kinase / phosphomethylpyrimidine kinase / thiamine-phosphate diphosphorylase: thiD (ACSAZK_14740).
(5) 4-Amino-5-hydroxymethyl-2-methylpyrimidine diphosphate + 2-(2-Carboxy-4-methylthiazol-5-yl)ethyl phosphate => Thiamin monophosphate. 4-Amino-5-hydroxymethyl-2-methylpyrimidine diphosphate + 2-(2-Carboxy-4-methylthiazol-5-yl)ethyl phosphate <=> Thiamin monophosphate + Diphosphate + CO2 (R10712, EC 2.5.1.3). Catalysed by hydroxymethylpyrimidine kinase / phosphomethylpyrimidine kinase / thiamine-phosphate diphosphorylase: thiD.
(6) Thiamin monophosphate => Thiamin diphosphate. ATP + Thiamin monophosphate <=> ADP + Thiamin diphosphate (R00617, EC 2.7.4.16). Catalysed by thiamine-monophosphate kinase: thiL (ACSAZK_10315).

[Reaction sequence 2 (genes listed for only part of it)]
(1) 5-(2-Hydroxyethyl)-4-methylthiazole => 4-Methyl-5-(2-phosphooxyethyl)thiazole. Reaction R04448.
(2) New starting compound: 4-Amino-5-hydroxymethyl-2-methylpyrimidine => 4-Amino-2-methyl-5-(phosphooxymethyl)pyrimidine. ATP + 4-Amino-5-hydroxymethyl-2-methylpyrimidine <=> ADP + 4-Amino-2-methyl-5-(phosphooxymethyl)pyrimidine (R03471, EC 2.7.1.49). Catalysed by hydroxymethylpyrimidine kinase / phosphomethylpyrimidine kinase / thiamine-phosphate diphosphorylase: thiD.
(3) 4-Amino-2-methyl-5-(phosphooxymethyl)pyrimidine => 4-Amino-5-hydroxymethyl-2-methylpyrimidine diphosphate. Reaction R04509 (thiD), as in step 4 of reaction sequence 1.
(4) 4-Amino-5-hydroxymethyl-2-methylpyrimidine diphosphate + 4-Methyl-5-(2-phosphooxyethyl)thiazole => Thiamin monophosphate. 4-Amino-5-hydroxymethyl-2-methylpyrimidine diphosphate + 4-Methyl-5-(2-phosphooxyethyl)thiazole <=> Diphosphate + Thiamin monophosphate (R03223, EC 2.5.1.3). Catalysed by hydroxymethylpyrimidine kinase / phosphomethylpyrimidine kinase / thiamine-phosphate diphosphorylase: thiD.

This pathway is Thiamine metabolism - Methanosarcina sediminis Mfa9.
KEGG pathway msds00730
Class: Metabolism > Metabolism of cofactors and vitamins

[Modules complete in this genome]
* Thiamine biosynthesis, archaea, AIR (+ NAD+) => TMP/TPP (M00896)
* Thiamine salvage pathway, HMP/HET => TMP (M00899)
